# Protein homeostasis > autophagy > phagophore expansion > ATG8-phosphatidylethanolamine conjugation system > ubiquitin-fold protein (ATG8)

Organism: Aquilegia oxysepala
Source: MapMan bin assignment (PLAZA 5.0)

Genes assigned to this bin (4):
Aqoxy5G02776 Aqoxy5G03911 Aqoxy1G02112 Aqoxy4G01828

Identifier: 19.3.3.4.1
Parent bin: Protein homeostasis > autophagy > phagophore expansion > ATG8-phosphatidylethanolamine conjugation system
